Organism: Leucocoprinus leucothites. Proteins placed by automatic annotation (unreviewed entries).

Sub-pathway: thiamine phosphate from 4-amino-2-methyl-5-diphosphomethylpyrimidine and 4-methyl-5-(2-phosphoethyl)-thiazole
Step 1 of 1: thiamine phosphate synthase (EC 2.5.1.3); hydroxyethylthiazole kinase (EC 2.7.1.50). Genes: D9756_007742 (A0A8H5D3U3)
  2-(2-carboxy-4-methylthiazol-5-yl)ethyl phosphate + 4-amino-2-methyl-5-(diphosphooxymethyl)pyrimidine + 2 H(+) = thiamine phosphate + CO2 + diphosphate [RHEA:47848]
  2-[(2R,5Z)-2-carboxy-4-methylthiazol-5(2H)-ylidene]ethyl phosphate + 4-amino-2-methyl-5-(diphosphooxymethyl)pyrimidine + 2 H(+) = thiamine phosphate + CO2 + diphosphate [RHEA:47844]
  4-methyl-5-(2-phosphooxyethyl)-thiazole + 4-amino-2-methyl-5-(diphosphooxymethyl)pyrimidine + H(+) = thiamine phosphate + diphosphate [RHEA:22328]
  5-(2-hydroxyethyl)-4-methylthiazole + ATP = 4-methyl-5-(2-phosphooxyethyl)-thiazole + ADP + H(+) [RHEA:24212]

Pathway: thiamine diphosphate biosynthesis (cofactor biosynthesis) in Leucocoprinus leucothites.
